Folate polyglutamylation I

Organism: Cucumis melo
Source: Plant Reactome R-CML-1119617; GO: tetrahydrofolylpolyglutamate biosynthetic process (GO:0046901)

Inferred computationally, by protein orthology, from the curated rice pathway; names of forms and residue numbers follow that pathway's proteins.

Parent pathway: Cofactor biosyntheses

Steps, following the curated links (steps without a link are placed after those that make their inputs):

1. Glycine hydroxymethyltransferase II
Inputs: 5,10-methylene-THF + Gly + H2O
Outputs: L-Ser + THF
Takes place in: cytosol
Where:
  5,10-methylene-THF = (6R)-5,10-methylenetetrahydrofolic acid
  Gly = glycine zwitterion
  L-Ser = L-serine zwitterion
  THF = (6S)-5,6,7,8-tetrahydrofolate(2-)
Follows, from another pathway: dihydrofolate reductase (in Tetrahydrofolate biosynthesis I)

2. Formate--tetrahydrofolate ligase
Inputs: THF + ATP + HCOOH
Outputs: ADP + Pi + 10-formyl-THF
Takes place in: cytosol
Enzyme or catalyst: LOC103492486, formate-tetrahydrofolate ligase activity (EC 6.3.4.3)
Where:
  HCOOH = formate
  10-formyl-THF = 10-formyltetrahydrofolate(2-)
Follows, from another pathway: Glycine hydroxymethyltransferase (in Glycine biosynthesis I)
Followed by: step 3

3. an N10-formyl-tetrahydrofolate+L-glutamate+ATP->an N10-formyl-tetrahydrofolate+ADP+phosphate
Inputs: an N10-formyl-tetrahydrofolate + L-Glu + ATP
Outputs: an N10-formyl-tetrahydrofolate + ADP + Pi
Takes place in: cytosol
Enzyme or catalyst: tetrahydrofolate synthase, tetrahydrofolylpolyglutamate synthase activity (EC 6.3.2.17)
Where:
  L-Glu = L-glutamate(1-)
  tetrahydrofolate synthase = any of LOC103498061, MELO3C005683.2

4. folylpolyglutamate synthetase
Inputs: ATP + a tetrahydrofolate polyglutamate + L-Glu
Outputs: ADP + Pi + a tetrahydrofolate polyglutamate
Takes place in: cytosol
Enzyme or catalyst: tetrahydrofolate synthase, tetrahydrofolylpolyglutamate synthase activity (EC 6.3.2.17)
Follows, from another pathway: Glycine hydroxymethyltransferase (in Glycine biosynthesis I); dihydrofolate reductase (in Tetrahydrofolate biosynthesis I)

5. a 5,10-methylene-tetrahydrofolate+L-glutamate+ATP->a 5,10-methylene-tetrahydrofolate+phosphate+ADP
Inputs: 5,10-methylenetetrahydrofolate(2-) + L-Glu + ATP
Outputs: 5,10-methylenetetrahydrofolate(2-) + Pi + ADP
Takes place in: cytosol
Enzyme or catalyst: tetrahydrofolate synthase, tetrahydrofolylpolyglutamate synthase activity (EC 6.3.2.17)
Where:
  5,10-methylenetetrahydrofolate(2-) = (6R)-5,10-methylenetetrahydrofolate(2-)
Follows, from another pathway: Glycine hydroxymethyltransferase (in Glycine biosynthesis I)

Genes (3): LOC103492486, LOC103498061, MELO3C005683.2